A KEGG organism pathway
Organism: Culicoides brevitarsis (Eukaryotes > Animals > Insects > Diptera)
The steps and any description are KEGG's general ones. This genome's genes are matched to them by orthology.

Genes
- Iswi (134827466): chromatin-remodeling complex ATPase chain Iswi [K11654; EC 5.6.2.-]
- 134827861: probable global transcription activator SNF2L1 [K11654; EC 5.6.2.-]
- Acf (134833157): bromodomain adjacent to zinc finger domain protein 1A [K11655]
- tou (134830498): bromodomain adjacent to zinc finger domain protein 2B [K26167]
- Chrac-16 (134831248): chromatin accessibility complex protein 1 [K11656]
- Chrac-14 (134831321): DNA polymerase epsilon subunit 3 [K02326; EC 2.7.7.7]
- E(bx) (134832269): nucleosome-remodeling factor subunit NURF301 [K11728]
- Caf1-55 (134827812): chromatin assembly factor 1 p55 subunit [K10752]
- 134831160: chromatin complexes subunit BAP18 isoform X1 [K23406]
- Nurf-38 (134827986): inorganic pyrophosphatase [K11726; EC 3.6.1.1]
- Mi-2 (134827361): chromodomain-helicase-DNA-binding protein Mi-2 homolog [K11643; EC 5.6.2.-]
- HDAC1 (134829854): histone deacetylase HDAC1 [K06067; EC 3.5.1.98]
- MBD-like (134829142): methyl-CpG-binding domain protein 2 isoform X1 [K11590]
- MTA1-like (134835761): metastasis-associated protein MTA3 [K11660]
- simj (134829336): transcriptional repressor p66-alpha isoform X1 [K23194]
- 134838343: cyclin-dependent kinase 2-associated protein 1-like [K26454]
- brm (134827427): ATP-dependent helicase brm [K11647; EC 5.6.2.-]
- Snr1 (134830015): SWI/SNF-related matrix-associated actin-dependent regulator of chromatin subfamily [K11648]
- mor (134827434): SWI/SNF complex subunit SMARCC2 [K11649]
- Bap60 (134829461): brahma-associated protein of 60 kDa [K11650]
- Bap111 (134833746): SWI/SNF-related matrix-associated actin-dependent regulator of chromatin subfamily E member 1 isoform X1 [K11651]
- 134828344: actin, muscle [K05692]
- 134836152: actin-5C [K05692]
- 134836910: actin, indirect flight muscle-like [K05692]
- 134837695: actin, indirect flight muscle-like [K05692]
- BCL7-like (134827884): B-cell CLL/lymphoma 7 protein family member [K25605]
- osa (134836270): trithorax group protein osa isoform X1 [K11653]
- d4 (134830092): zinc finger protein ubi-d4 [K13196]
- 134831687: zinc finger protein ubi-d4 [K13196]
- Bap170 (134829525): SWI/SNF nucleosome remodeling complex component [K11765]
- polybromo (134827919): protein polybromo-1 isoform X1 [K11757]
- 134831885: protein polybromo-1-like isoform X1 [K11757]
- Brd7-9 (134832664): bromodomain-containing protein 7 [K11723]
- Ino80 (134832617): chromatin-remodeling ATPase INO80 [K11665; EC 5.6.2.-]
- 134832413: INO80 complex subunit
- 134829237: INO80 complex subunit [K11667]

Name of this pathway: ATP-dependent chromatin remodeling - Culicoides brevitarsis
KEGG pathway cbri03082
Class: Genetic Information Processing > Chromosome
